Pathway: D-Amino acid metabolism - Rubrivivax benzoatilyticus
KEGG pathway rbn00470
Organism: Rubrivivax benzoatilyticus (Prokaryotes > Bacteria > Betaproteobacteria > Rubrivivax)
Derived from the reference map by orthology, which does not show that the pathway is active here.
Class: Metabolism > Metabolism of other amino acids

Reactions
D-Arginine => 5-Guanidino-2-oxopentanoate. D-Arginine + Acceptor + H2O <=> 5-Guanidino-2-oxopentanoate + Ammonia + Reduced acceptor (R11018, EC 1.4.99.6). Catalysed by D-arginine dehydrogenase: RBXJA2T_15168.
D-Ornithine <=> 5-Amino-2-oxopentanoic acid. D-Ornithine + 2-Oxo acid <=> 5-Amino-2-oxopentanoic acid + D-Amino acid (R02459, EC 2.6.1.21). Catalysed by D-alanine transaminase: RBXJA2T_16242.
D-Arginine <=> 5-Guanidino-2-oxopentanoate. D-Arginine + 2-Oxo acid <=> 5-Guanidino-2-oxopentanoate + D-Amino acid (R02924, EC 2.6.1.21). Catalysed by D-alanine transaminase: RBXJA2T_16242.
L-Arginine <=> D-Arginine (R00567, EC 5.1.1.10). Catalysed by amino-acid racemase: RBXJA2T_03546.
L-Alanine <=> D-Alanine (R00401, EC 5.1.1.1). Catalysed by alanine racemase: RBXJA2T_18884.
D-Alanine <=> Pyruvate. D-Alanine + 2-Oxoglutarate <=> Pyruvate + D-Glutamate (R01148, EC 2.6.1.21). Catalysed by D-alanine transaminase: RBXJA2T_16242.
D-Alanine => D-Alanyl-D-alanine. ATP + 2 D-Alanine <=> ADP + Orthophosphate + D-Alanyl-D-alanine (R01150, EC 6.3.2.4). Catalysed by D-alanine-D-alanine ligase: ddl (RBXJA2T_14261).
D-Alanine <=> Pyruvate. D-Amino acid + Pyruvate <=> 2-Oxo acid + D-Alanine (R01344, EC 2.6.1.21). Catalysed by D-alanine transaminase: RBXJA2T_16242.
L-Glutamine <=> D-Glutamine (R00579, EC 5.1.1.10). Catalysed by amino-acid racemase: RBXJA2T_03546.
D-Glutamate => UDP-N-acetylmuramoyl-L-alanyl-D-glutamate. ATP + UDP-N-acetylmuramoyl-L-alanine + D-Glutamate <=> ADP + Orthophosphate + UDP-N-acetylmuramoyl-L-alanyl-D-glutamate (R02783, EC 6.3.2.9). Catalysed by UDP-N-acetylmuramoylalanine--D-glutamate ligase: RBXJA2T_14281.
D-Glutamate => N-Acetyl-D-glutamate. D-Glutamate + Acetyl-CoA <=> N-Acetyl-D-glutamate + CoA (R13096, EC 2.3.1.-). Catalysed by D-glutamate N-acetyltransferase: RBXJA2T_03314.
N-Acetyl-D-glutamate <=> N-Acetyl-L-glutamate (R13097, EC 5.1.1.25). Catalysed by L-Ala-D/L-Glu epimerase / N-acetyl-D-glutamate racemase: RBXJA2T_09015.
L-Glutamate <=> D-Glutamate (R00260, EC 5.1.1.3). Catalysed by glutamate racemase: RBXJA2T_19491.
L-Serine <=> D-Serine (R00589, EC 5.1.1.10). Catalysed by amino-acid racemase: RBXJA2T_03546.
L-Ornithine <=> D-Ornithine (R00672, EC 5.1.1.10). Catalysed by amino-acid racemase: RBXJA2T_03546.
D-Phenylalanine => Phenylpyruvate. D-Phenylalanine + H2O + Quinone <=> Phenylpyruvate + Ammonia + Hydroquinone (R01374, EC 1.4.5.1). Catalysed by D-amino-acid dehydrogenase: RBXJA2T_17991, RBXJA2T_18253.
D-Phenylalanine <=> Phenylpyruvate. D-Phenylalanine + 2-Oxoglutarate <=> Phenylpyruvate + D-Glutamate (R01582, EC 2.6.1.21). Catalysed by D-alanine transaminase: RBXJA2T_16242.
L-Cysteine <=> D-Cysteine (R00903, EC 5.1.1.10). Catalysed by amino-acid racemase: RBXJA2T_03546.
LL-2,6-Diaminoheptanedioate <=> meso-2,6-Diaminoheptanedioate (R02735, EC 5.1.1.7). Catalysed by diaminopimelate epimerase: RBXJA2T_17751.
meso-2,6-Diaminoheptanedioate => L-Lysine. meso-2,6-Diaminoheptanedioate <=> L-Lysine + CO2 (R00451, EC 4.1.1.20). Catalysed by diaminopimelate decarboxylase: RBXJA2T_01105, RBXJA2T_03623.
L-Lysine <=> D-Lysine (R00460, EC 5.1.1.10). Catalysed by amino-acid racemase: RBXJA2T_03546.
D-Lysine => 6-Amino-2-oxohexanoate. D-Lysine + 2-Oxo acid <=> 6-Amino-2-oxohexanoate + D-Amino acid (R02851, EC 2.6.1.21). Catalysed by D-alanine transaminase: RBXJA2T_16242.

Compounds on the reference map, across all species
Pyruvate; L-Glutamate; 2-Oxoglutarate; Oxaloacetate; Glycine; L-Alanine; L-Lysine; L-Aspartate; L-Arginine; L-Glutamine; L-Serine; L-Methionine; L-Ornithine; L-Phenylalanine; Acetaldehyde; L-Cysteine; D-Alanine; Putrescine; L-Histidine; L-Proline; Phenylpyruvate; L-Threonine; D-Glutamate; D-Aspartate; 5-Aminopentanoate; 2,5-Dioxopentanoate; D-Ornithine; N-Acetyl-L-glutamate; LL-2,6-Diaminoheptanedioate; meso-2,6-Diaminoheptanedioate; UDP-N-acetylmuramoyl-L-alanyl-D-glutamate; D-Lysine; D-Serine; D-Proline; D-Arginine; D-Cysteine; D-Glutamine; D-Threonine; D-Methionine; D-Alanyl-D-alanine; 5-Amino-2-oxopentanoic acid; Hydroxyproline; 4-Methylthio-2-oxobutanoic acid; Bacitracin; Cadaverine; D-Lombricine; 5-Oxo-D-proline; D-Phenylalanine; N-Phospho-D-lombricine; 6-Amino-2-oxohexanoate; 2-Amino-4-oxopentanoic acid; cis-4-Hydroxy-D-proline; 1-Pyrroline-2-carboxylate; 5-Guanidino-2-oxopentanoate; 5-D-Glutamyl-D-glutamyl-peptide; (2R,4S)-2,4-Diaminopentanoate; O-D-Alanyl-poly(ribitol phosphate); 1-Pyrroline-4-hydroxy-2-carboxylate; D-Alanyl-alanyl-poly(glycerolphosphate); (2R,5S)-2,5-Diaminohexanoate; N-Acetyl-D-phenylalanine; 2-Amino-5-oxohexanoate; Linatine; 2-Oxo-4-hydroxy-5-aminovalerate; Pyrrole-2-carboxylate; D-Histidine; Staphylopine; (2S)-2-Amino-4-{[(1R)-1-carboxy-2-(1H-imidazol-4-yl)ethyl]amino}butanoate; N-Acetyl-D-glutamate

Related pathways
Glycolysis / Gluconeogenesis; Citrate cycle (TCA cycle); Alanine, aspartate and glutamate metabolism; Glycine, serine and threonine metabolism; Cysteine and methionine metabolism; Lysine biosynthesis; Lysine degradation; Arginine and proline metabolism; Histidine metabolism; Phenylalanine metabolism; Peptidoglycan biosynthesis; Pyruvate metabolism
